# Ppp6c
Organism: Rattus norvegicus (translated from human by orthology)
Evidence: text mining, prediction, high-throughput screens or automatic expansion of pathway diagrams; not curated as such by hand
Identifier: Q64620
Protein name: Serine/threonine-protein phosphatase 6 catalytic subunit

Text-mined or predicted regulation:
- Transcription factors without a cited paper, each regulates transcription of Ppp6c: A0A8I5ZMQ8, E2f4, Ets1, Foxa1, Gata2, Gata3, Hnf4a, Tfap2c [PAZAR, DoRothEA confidence D]; A6IYS9, Hinfp, Pou2f1 [ReMap, DoRothEA confidence D]; Six5 [ENCODE-proximal]